Glycolate biosynthesis in Actibacterium mucosum KCTC 23349

Class: Organic acid metabolism. Proteins placed by automatic annotation (unreviewed entries).

Sub-pathway: glycolate from 2-phosphoglycolate
Step 1 of 1: phosphoglycolate phosphatase (EC 3.1.3.18). Genes: ACMU_13365 (A0A037ZJD3)
  2-phosphoglycolate + H2O = glycolate + phosphate [RHEA:14369]
